Peptidoglycan biosynthesis in Anaeromicropila populeti

Class: Cell wall biogenesis. Proteins placed by automatic annotation (unreviewed entries).

Member: D-alanine--D-alanine ligase (EC 6.3.2.4). Genes: ddl (SAMN05661086_02497, A0A1I6KKQ2)
  2 D-alanine + ATP = D-alanyl-D-alanine + ADP + phosphate + H(+) [RHEA:11224]
Member: UDP-N-acetylmuramate dehydrogenase (EC 1.3.1.98). Genes: murB (SAMN05661086_02092, A0A1I6JZU9)
  UDP-N-acetyl-alpha-D-muramate + NADP(+) = UDP-N-acetyl-3-O-(1-carboxyvinyl)-alpha-D-glucosamine + NADPH + H(+) [RHEA:12248]
Member: glutamate racemase (EC 5.1.1.3). Genes: murI (SAMN05661086_00462, A0A1I6I6G5)
  L-glutamate = D-glutamate [RHEA:12813]
Member: UDP-N-acetylmuramoyl-L-alanine--D-glutamate ligase (EC 6.3.2.9). Genes: murD (SAMN05661086_02805, A0A1I6KX12)
  UDP-N-acetyl-alpha-D-muramoyl-L-alanine + D-glutamate + ATP = UDP-N-acetyl-alpha-D-muramoyl-L-alanyl-D-glutamate + ADP + phosphate + H(+) [RHEA:16429]
Member: UDP-N-acetylglucosamine 1-carboxyvinyltransferase (EC 2.5.1.7). Genes: murA (SAMN05661086_00434, A0A1I6I5U2), murA (SAMN05661086_02807, A0A1I6KWY1)
  phosphoenolpyruvate + UDP-N-acetyl-alpha-D-glucosamine = UDP-N-acetyl-3-O-(1-carboxyvinyl)-alpha-D-glucosamine + phosphate [RHEA:18681]
Member: UDP-N-acetylmuramate--L-alanine ligase (EC 6.3.2.8). Genes: murC (SAMN05661086_01228, A0A1I6IXR2)
  UDP-N-acetyl-alpha-D-muramate + L-alanine + ATP = UDP-N-acetyl-alpha-D-muramoyl-L-alanine + ADP + phosphate + H(+) [RHEA:23372]
Member: UDP-N-acetylmuramoyl-L-alanyl-D-glutamate--2,6-diaminopimelate ligase (EC 6.3.2.13). Genes: murE (SAMN05661086_02785, A0A1I6KWG3)
  UDP-N-acetyl-alpha-D-muramoyl-L-alanyl-D-glutamate + meso-2,6-diaminopimelate + ATP = UDP-N-acetyl-alpha-D-muramoyl-L-alanyl-gamma-D-glutamyl-meso-2,6-diaminopimelate + ADP + phosphate + H(+) [RHEA:23676]
Member: peptidoglycan glycosyltransferase (EC 2.4.99.28). Genes: SAMN05661086_01224 (A0A1I6IXI5), SAMN05661086_01886 (A0A1I6JQU9)
  [GlcNAc-(1->4)-Mur2Ac(oyl-L-Ala-gamma-D-Glu-L-Lys-D-Ala-D-Ala)](n)-di-trans,octa-cis-undecaprenyl diphosphate + beta-D-GlcNAc-(1->4)-Mur2Ac(oyl-L-Ala-gamma-D-Glu-L-Lys-D-Ala-D-Ala)-di-trans,octa-cis-undecaprenyl diphosphate = [GlcNAc-(1->4)-Mur2Ac(oyl-L-Ala-gamma-D-Glu-L-Lys-D-Ala-D-Ala)](n+1)-di-trans,octa-cis-undecaprenyl diphosphate + di-trans,octa-cis-undecaprenyl diphosphate + H(+) [RHEA:23708]
Member: phospho-N-acetylmuramoyl-pentapeptide-transferase (EC 2.7.8.13). Genes: mraY (SAMN05661086_02804, A0A1I6KXG7)
  UDP-N-acetyl-alpha-D-muramoyl-L-alanyl-gamma-D-glutamyl-meso-2,6-diaminopimeloyl-D-alanyl-D-alanine + di-trans,octa-cis-undecaprenyl phosphate = di-trans,octa-cis-undecaprenyl diphospho-N-acetyl-alpha-D-muramoyl-L-alanyl-D-glutamyl-meso-2,6-diaminopimeloyl-D-alanyl-D-alanine + UMP [RHEA:28386]
Member: undecaprenyldiphospho-muramoylpentapeptide beta-N-acetylglucosaminyltransferase (EC 2.4.1.227). Genes: murG (SAMN05661086_03532, A0A1I6LS67)
  di-trans,octa-cis-undecaprenyl diphospho-N-acetyl-alpha-D-muramoyl-L-alanyl-D-glutamyl-meso-2,6-diaminopimeloyl-D-alanyl-D-alanine + UDP-N-acetyl-alpha-D-glucosamine = di-trans,octa-cis-undecaprenyl diphospho-[N-acetyl-alpha-D-glucosaminyl-(1->4)]-N-acetyl-alpha-D-muramoyl-L-alanyl-D-glutamyl-meso-2,6-diaminopimeloyl-D-alanyl-D-alanine + UDP + H(+) [RHEA:31227]
Other members. Genes: SAMN05661086_01027 (A0A1I6IQK3), SAMN05661086_02080 (A0A1I6JYC3), SAMN05661086_03071 (A0A1I6L5Z7), SAMN05661086_03094 (A0A1I6L6L2)
